5-phospho-alpha-D-ribose 1-diphosphate biosynthesis in Chloroherpeton thalassium ATCC 35110

Class: Metabolic intermediate biosynthesis. Proteins placed by automatic annotation (unreviewed entries).

Sub-pathway: 5-phospho-alpha-D-ribose 1-diphosphate from D-ribose 5-phosphate (route I)
Step 1 of 1: ribose-phosphate diphosphokinase (EC 2.7.6.1). Genes: prs (Ctha_2284, B3QWH5)
  D-ribose 5-phosphate + ATP = 5-phospho-alpha-D-ribose 1-diphosphate + AMP + H(+) [RHEA:15609]
